# Protein homeostasis > proteolysis > metallopeptidase activities

Organism: Davidia involucrata
Source: MapMan bin assignment (PLAZA 5.0)

Protein homeostasis > proteolysis > metallopeptidase activities > M3-class metalloprotease (4):
Dinv11004 Dinv22965 Dinv27004 Dinv29403

Protein homeostasis > proteolysis > metallopeptidase activities > M8-class metalloprotease (Leishmanolysin) (2):
- Dinv39382
- Dinv36042

Protein homeostasis > proteolysis > metallopeptidase activities > M10-class metalloprotease (Matrixin) (10):
Dinv24913 Dinv29552 Dinv31120 Dinv35013 Dinv35014 Dinv35015 Dinv35016 Dinv39153 Dinv43654 Dinv44106

Protein homeostasis > proteolysis > metallopeptidase activities > M16 families (6):
- Dinv00382
- Dinv36730
- Dinv12479
- Dinv39598
- Dinv28728
- Dinv39591

Protein homeostasis > proteolysis > metallopeptidase activities > M48 families (6):
Dinv33339 Dinv28521 Dinv08003 Dinv43851 Dinv32510 Dinv25662

Protein homeostasis > proteolysis > metallopeptidase activities > aminopeptidase activities (27):
Dinv11819, Dinv24908, Dinv11150, Dinv38927, Dinv21127, Dinv32361, Dinv17289, Dinv09598, Dinv44138, Dinv31116, Dinv07209, Dinv14603, Dinv42283, Dinv04861, Dinv37625, Dinv21150, Dinv36726, Dinv27302, Dinv43245, Dinv30406, Dinv31732, Dinv39866, Dinv42855, Dinv37887, Dinv12453,
Dinv41826, Dinv41379

Protein homeostasis > proteolysis > metallopeptidase activities > carboxypeptidase activities (6):
Dinv05534, Dinv10966, Dinv11910, Dinv31939, Dinv36438, Dinv42255

Protein homeostasis > proteolysis > metallopeptidase activities > FtsH endopeptidase activities (12):
- Dinv28618
- Dinv22890
- Dinv06262
- Dinv06194
- Dinv31928
- Dinv37160
- Dinv14464
- Dinv25689
- Dinv35584
- Dinv08368
- Dinv35311
- Dinv05469

Identifier: 19.4.5
Parent bin: Protein homeostasis > proteolysis
Child terms with annotated genes: Protein homeostasis > proteolysis > metallopeptidase activities > M3-class metalloprotease (4); Protein homeostasis > proteolysis > metallopeptidase activities > M8-class metalloprotease (Leishmanolysin) (2); Protein homeostasis > proteolysis > metallopeptidase activities > M10-class metalloprotease (Matrixin) (10); Protein homeostasis > proteolysis > metallopeptidase activities > M16 families (6); Protein homeostasis > proteolysis > metallopeptidase activities > M48 families (6); Protein homeostasis > proteolysis > metallopeptidase activities > aminopeptidase activities (27); Protein homeostasis > proteolysis > metallopeptidase activities > carboxypeptidase activities (6); Protein homeostasis > proteolysis > metallopeptidase activities > FtsH endopeptidase activities (12)
